# Vitamin B6 metabolism - Kaistia sp. 32K
KEGG pathway kai00750
Organism: Kaistia sp. 32K (Prokaryotes > Bacteria > Alphaproteobacteria > Kaistia)
Projected from a reference pathway through KEGG orthologs, so not all of it need apply to this organism.
Class: Metabolism > Metabolism of cofactors and vitamins

## Pyridoxal phosphate biosynthesis, erythrose-4P => pyridoxal-P (module M00124, partly present)
1. D-Erythrose 4-phosphate <=> 4-Phospho-D-erythronate. Reaction R01825. No gene is listed for this step.
2. 4-Phospho-D-erythronate <=> 2-Oxo-3-hydroxy-4-phosphobutanoate. Reaction R04210. No gene is listed for this step.
3. 2-Oxo-3-hydroxy-4-phosphobutanoate <=> O-Phospho-4-hydroxy-L-threonine. O-Phospho-4-hydroxy-L-threonine + 2-Oxoglutarate <=> 2-Oxo-3-hydroxy-4-phosphobutanoate + L-Glutamate (R05085, EC 2.6.1.52). Catalysed by phosphoserine aminotransferase: K32_35430.
4. O-Phospho-4-hydroxy-L-threonine => 2-Amino-3-oxo-4-phosphonooxybutyrate. O-Phospho-4-hydroxy-L-threonine + NAD+ <=> 2-Amino-3-oxo-4-phosphonooxybutyrate + NADH + H+ (R05681, EC 1.1.1.262). Catalysed by 4-hydroxythreonine-4-phosphate dehydrogenase: pdxA (K32_15510).
5. 2-Amino-3-oxo-4-phosphonooxybutyrate => 3-Amino-2-oxopropyl phosphate. 2-Amino-3-oxo-4-phosphonooxybutyrate <=> 3-Amino-2-oxopropyl phosphate + CO2 (R07406, EC 1.1.1.262). Catalysed by 4-hydroxythreonine-4-phosphate dehydrogenase: pdxA.
6. 3-Amino-2-oxopropyl phosphate => Pyridoxine phosphate. 3-Amino-2-oxopropyl phosphate + 1-Deoxy-D-xylulose 5-phosphate <=> Pyridoxine phosphate + Orthophosphate + 2 H2O (R05838, EC 2.6.99.2). Catalysed by pyridoxine 5-phosphate synthase: pdxJ (K32_17650).
7. Pyridoxine phosphate => Pyridoxal phosphate. Pyridoxine phosphate + Oxygen <=> Hydrogen peroxide + Pyridoxal phosphate (R00278, EC 1.4.3.5). Catalysed by pyridoxamine 5'-phosphate oxidase: pdxH (K32_11790).

## Further reactions
- O-Phospho-4-hydroxy-L-threonine => 4-Hydroxy-L-threonine. O-Phospho-4-hydroxy-L-threonine + H2O <=> 4-Hydroxy-L-threonine + Orthophosphate (R05086, EC 4.2.3.1). Catalysed by threonine synthase: K32_12040.
- Pyridoxine <=> Pyridoxal. Pyridoxine + NADP+ <=> Pyridoxal + NADPH + H+ (R01708, EC 1.1.1.65). Catalysed by pyridoxine 4-dehydrogenase: K32_14210, K32_15330.
- Pyridoxal => Pyridoxal phosphate. ATP + Pyridoxal <=> ADP + Pyridoxal phosphate (R00174, EC 2.7.1.35). Catalysed by pyridoxine kinase: K32_39890.
- Pyridoxine <=> Pyridoxal. Pyridoxine + Oxygen <=> Pyridoxal + Hydrogen peroxide (R01711, EC 1.4.3.5). Catalysed by pyridoxamine 5'-phosphate oxidase: pdxH.
- Pyridoxine => Pyridoxine phosphate. ATP + Pyridoxine <=> ADP + Pyridoxine phosphate (R01909, EC 2.7.1.35). Catalysed by pyridoxine kinase: K32_39890.
- Pyridoxamine phosphate => Pyridoxal phosphate. Pyridoxamine phosphate + H2O + Oxygen <=> Pyridoxal phosphate + Ammonia + Hydrogen peroxide (R00277, EC 1.4.3.5). Catalysed by pyridoxamine 5'-phosphate oxidase: pdxH.
- Pyridoxamine <=> Pyridoxal. Pyridoxamine + H2O + Oxygen <=> Pyridoxal + Ammonia + Hydrogen peroxide (R01710, EC 1.4.3.5). Catalysed by pyridoxamine 5'-phosphate oxidase: pdxH.
- Pyridoxamine => Pyridoxamine phosphate. ATP + Pyridoxamine <=> ADP + Pyridoxamine phosphate (R02493, EC 2.7.1.35). Catalysed by pyridoxine kinase: K32_39890.
